Organism: Thiospirillum jenense. Proteins placed by automatic annotation (unreviewed entries).

Member: 6-carboxytetrahydropterin synthase (EC 4.1.2.50). Genes: HUK38_08890 (A0A839HGY1)
  7,8-dihydroneopterin 3'-triphosphate + H2O = 6-carboxy-5,6,7,8-tetrahydropterin + triphosphate + acetaldehyde + 2 H(+) [RHEA:27966]
Member: 7-carboxy-7-deazaguanine synthase (EC 4.3.99.3). Genes: queE (HUK38_02260, A0A839H643)
  6-carboxy-5,6,7,8-tetrahydropterin + H(+) = 7-carboxy-7-carbaguanine + NH4(+) [RHEA:27974]
Member: 7-cyano-7-deazaguanine synthase (EC 6.3.4.20). Genes: queC (HUK38_00910, A0A839HCM9)
  7-carboxy-7-carbaguanine + NH4(+) + 2 ATP = 7-cyano-7-carbaguanine + 2 AMP + 2 diphosphate + 2 H(+) [RHEA:27982]

Pathway: 7-cyano-7-deazaguanine biosynthesis (purine metabolism) in Thiospirillum jenense.
